1,6-anhydro-N-acetylmuramate degradation in Shewanella benthica KT99

Class: Amino-sugar metabolism. Proteins placed by automatic annotation (unreviewed entries).

Member: anhydro-N-acetylmuramic acid kinase (EC 2.7.1.170). Genes: anmK (KT99_01324, A9DGC2)
  1,6-anhydro-N-acetyl-beta-muramate + ATP + H2O = N-acetyl-D-muramate 6-phosphate + ADP + H(+) [RHEA:24952]
